Organism: Capsicum annuum
Source: MapMan bin assignment (PLAZA 5.0)

Genes assigned to this bin (1):
- CAN.G641.37

MapMan bin: Protein biosynthesis > ribosome biogenesis > small ribosomal subunit (SSU) > SSU processome > pre-40S ribosomal subunit nuclear assembly > assembly factor (UTP11)
Identifier: 17.1.3.2.1.12
Parent bin: Protein biosynthesis > ribosome biogenesis > small ribosomal subunit (SSU) > SSU processome > pre-40S ribosomal subunit nuclear assembly
